Fatty acid biosynthesis in Letharia lupina

Class: Lipid metabolism. Proteins placed by automatic annotation (unreviewed entries).

Member: very-long-chain (3R)-3-hydroxyacyl-CoA dehydratase (EC 4.2.1.134). Genes: HO133_001241 (A0A8H6FBD9)
  a very-long-chain (3R)-3-hydroxyacyl-CoA = a very-long-chain (2E)-enoyl-CoA + H2O [RHEA:45812]
Member: very-long-chain 3-oxoacyl-CoA reductase (EC 1.1.1.330). Genes: HO133_010031 (A0A8H6CJT4)
  a very-long-chain (3R)-3-hydroxyacyl-CoA + NADP(+) = a very-long-chain 3-oxoacyl-CoA + NADPH + H(+) [RHEA:48680]
